Organism: Zea mays
Source: MapMan bin assignment (MapMan store resource 537)

Genes assigned to this bin (4):
- LOC100191314 (60S ribosomal protein L4-like)
- LOC100191607 (60S ribosomal protein L4-like)
- LOC100280657 (60S ribosomal protein L4-like)
- LOC100382075 (60S ribosomal protein L4-like)

MapMan bin: Protein biosynthesis > ribosome biogenesis > large ribosomal subunit (LSU) > LSU proteome > component uL4
Identifier: 17.1.2.1.4
Parent bin: Protein biosynthesis > ribosome biogenesis > large ribosomal subunit (LSU) > LSU proteome
